MapMan bin: Photosynthesis > CAM/C4 photosynthesis > phosphoenolpyruvate (PEP) carboxylase activity > PEP carboxylase
Species: Daucus carota
Database: MapMan bin assignment (PLAZA 5.0)
Identifier: 1.4.1.1
Parent bin: Photosynthesis > CAM/C4 photosynthesis > phosphoenolpyruvate (PEP) carboxylase activity

Genes assigned to this bin (5):
DCAR_013153, DCAR_019596, DCAR_021022, DCAR_021291, DCAR_030097
